Pathway: Valine, leucine and isoleucine biosynthesis - Porphyromonas sp. oral taxon 275
KEGG pathway porp00290
Organism: Porphyromonas sp. oral taxon 275 (Prokaryotes > Bacteria > Bacteroidota > Porphyromonas)
Projected from a reference pathway through KEGG orthologs, so not all of it need apply to this organism.
Class: Metabolism > Amino acid metabolism

[Reactions]
- 3-Methyl-2-oxobutanoic acid => L-Valine. L-Valine + 2-Oxoglutarate <=> 3-Methyl-2-oxobutanoic acid + L-Glutamate (R01214, EC 2.6.1.42). Catalysed by branched-chain amino acid aminotransferase: J4862_03605.
- (S)-3-Methyl-2-oxopentanoic acid => L-Isoleucine. L-Isoleucine + 2-Oxoglutarate <=> (S)-3-Methyl-2-oxopentanoic acid + L-Glutamate (R02199, EC 2.6.1.42). Catalysed by branched-chain amino acid aminotransferase: J4862_03605.
- L-Leucine <=> 4-Methyl-2-oxopentanoate. L-Leucine + 2-Oxoglutarate <=> 4-Methyl-2-oxopentanoate + L-Glutamate (R01090, EC 2.6.1.42). Catalysed by branched-chain amino acid aminotransferase: J4862_03605.
